MapMan bin: Chromatin organisation > post-translational histone modification > histone lysine methylation > class-IV histone methyltransferase (ATXR)
Species: Avicennia marina
Database: MapMan bin assignment (PLAZA 5.0)
Identifier: 12.3.3.5
Parent bin: Chromatin organisation > post-translational histone modification > histone lysine methylation

Genes assigned to this bin (2):
- MSTRG.2668
- MSTRG.8636
